# DNA damage response > homologous recombination repair (HR) > BRCC DNA-damage response complex > component RAD51

Organism: Triticum aestivum
Source: MapMan bin assignment (PLAZA 5.0)

Genes assigned to this bin (3):
- LOC100192175 (DNA repair protein RAD51 homolog B)
- LOC100240700 (RAD51A recombination protein)
- LOC123161438 (DNA repair protein RAD51 homolog B)

Identifier: 14.3.2.4
Parent bin: DNA damage response > homologous recombination repair (HR) > BRCC DNA-damage response complex
